Proline biosynthesis in Clostridium cellulosi

Genome GCA_000953215.1 (Clostridia); 3 of 4 orthologous groups present.

- ProB, Glutamate 5-kinase (COG0263; EC 2.7.2.11): CCDG5_0514 (CDZ23652.1, 268 aa)
- ProA, Gamma-glutamyl phosphate reductase (COG0014; EC 1.2.1.41): CCDG5_0515 (CDZ23653.1, 414 aa)
- ProC, Pyrroline-5-carboxylate reductase (COG0345; EC 1.5.1.2): CCDG5_1077 (CDZ24194.1, 266 aa)
Not found in this genome: OCDMu (COG2423)
